A KEGG organism pathway
Organism: Salinivibrio proteolyticus (Prokaryotes > Bacteria > other Gammaproteobacteria > Salinivibrio)
The steps and any description are KEGG's general ones. This genome's genes are matched to them by orthology.

## Reaction sequence 1
Step 1: Phosphatidate => CDP-diacylglycerol. CTP + Phosphatidate <=> Diphosphate + CDP-diacylglycerol (R01799, EC 2.7.7.41). Catalysed by phosphatidate cytidylyltransferase: N7E60_03460.
Step 2: CDP-diacylglycerol => Phosphatidylserine. CDP-diacylglycerol + L-Serine <=> CMP + Phosphatidylserine (R01800, EC 2.7.8.8). Catalysed by CDP-diacylglycerol---serine O-phosphatidyltransferase: pssA (N7E60_13260).
Step 3: Phosphatidylserine => Phosphatidylethanolamine. Phosphatidylserine <=> Phosphatidylethanolamine + CO2 (R02055, EC 4.1.1.65). Catalysed by phosphatidylserine decarboxylase: asd (N7E60_12845).

## Further reactions
- 1,2-Diacyl-sn-glycerol => Phosphatidate. ATP + 1,2-Diacyl-sn-glycerol <=> ADP + Phosphatidate (R02240, EC 2.7.1.107). Catalysed by diacylglycerol kinase (ATP): N7E60_14750, N7E60_17070.
- sn-Glycero-3-phosphocholine => sn-Glycerol 3-phosphate + Choline. sn-Glycero-3-phosphocholine + H2O <=> Choline + sn-Glycerol 3-phosphate (R01030, EC 3.1.4.46). Catalysed by glycerophosphoryl diester phosphodiesterase: N7E60_00690, N7E60_06660.
- sn-Glycerol 3-phosphate <=> Glycerone phosphate. sn-Glycerol 3-phosphate + NAD+ <=> Glycerone phosphate + NADH + H+ (R00842, EC 1.1.1.94). Catalysed by glycerol-3-phosphate dehydrogenase (NAD(P)+): gpsA (N7E60_01010).
- 1-Acyl-sn-glycerol 3-phosphate => Phosphatidate. Phosphatidate + CoA <=> 1-Acyl-sn-glycerol 3-phosphate + Acyl-CoA (R02241, EC 2.3.1.51). Catalysed by 1-acyl-sn-glycerol-3-phosphate acyltransferase: N7E60_12140.
- sn-Glycerol 3-phosphate <=> Glycerone phosphate. sn-Glycerol 3-phosphate + NADP+ <=> Glycerone phosphate + NADPH + H+ (R00844, EC 1.1.1.94). Catalysed by glycerol-3-phosphate dehydrogenase (NAD(P)+): gpsA.
- sn-Glycerol 3-phosphate <=> Glycerone phosphate. sn-Glycerol 3-phosphate + FAD <=> Glycerone phosphate + FADH2 (R00848, EC 1.1.5.3). Catalysed by glycerol-3-phosphate dehydrogenase: glpA (N7E60_08575), glpD (N7E60_17235); glycerol-3-phosphate dehydrogenase subunit B: glpB (N7E60_08570); glycerol-3-phosphate dehydrogenase subunit C: glpC (N7E60_08565).
- sn-Glycerol 3-phosphate => 1-Acyl-sn-glycerol 3-phosphate. sn-Glycerol 3-phosphate + Acyl-CoA <=> 1-Acyl-sn-glycerol 3-phosphate + CoA (R00851, EC 2.3.1.15). Catalysed by glycerol-3-phosphate O-acyltransferase: plsB (N7E60_00505).
- sn-Glycerol 3-phosphate => 1-Acyl-sn-glycerol 3-phosphate. Acyl phosphate + sn-Glycerol 3-phosphate <=> 1-Acyl-sn-glycerol 3-phosphate + Orthophosphate (R12241, EC 2.3.1.275). Catalysed by acyl phosphate:glycerol-3-phosphate acyltransferase: plsY (N7E60_01820).
- sn-Glycero-3-phosphoethanolamine => Ethanolamine + sn-Glycerol 3-phosphate. sn-Glycero-3-phosphoethanolamine + H2O <=> Ethanolamine + sn-Glycerol 3-phosphate (R01470, EC 3.1.4.46). Catalysed by glycerophosphoryl diester phosphodiesterase: N7E60_00690, N7E60_06660.
- CDP-diacylglycerol => Phosphatidylglycerophosphate. CDP-diacylglycerol + sn-Glycerol 3-phosphate <=> CMP + Phosphatidylglycerophosphate (R01801, EC 2.7.8.5). Catalysed by CDP-diacylglycerol---glycerol-3-phosphate 3-phosphatidyltransferase: pgsA (N7E60_07950).
- Phosphatidylglycerophosphate => Phosphatidylglycerol. Phosphatidylglycerophosphate + H2O <=> Phosphatidylglycerol + Orthophosphate (R02029, EC 3.1.3.27). Catalysed by phosphatidylglycerophosphatase A: N7E60_10950.
- Phosphatidylglycerol => Cardiolipin. 2 Phosphatidylglycerol <=> Cardiolipin + Glycerol (R07390, EC 2.7.8.-). Catalysed by cardiolipin synthase A/B: cls (N7E60_05785).

## Other genes on the map
- N7E60_00410: alpha/beta fold hydrolase [K01048; EC 3.1.1.5]

This pathway is Glycerophospholipid metabolism - Salinivibrio proteolyticus.
KEGG pathway spro00564
Class: Metabolism > Lipid metabolism

## Modules complete in this genome
- Phosphatidylethanolamine (PE) biosynthesis, PA => PS => PE (M00093)
